# Carbon fixation in photosynthetic organisms - Sinimarinibacterium sp. NLF-5-8
KEGG pathway sini00710
Organism: Sinimarinibacterium sp. NLF-5-8 (Prokaryotes > Bacteria > other Gammaproteobacteria > Sinimarinibacterium)
Projected from a reference pathway through KEGG orthologs, so not all of it need apply to this organism.
Class: Metabolism > Energy metabolism

Reductive pentose phosphate cycle (Calvin cycle) (module M00165, partly present)
1) CO2 + D-Ribulose 1,5-bisphosphate => 3-Phospho-D-glycerate. Reaction R00024. No gene is listed for this step.
2) 3-Phospho-D-glycerate => 3-Phospho-D-glyceroyl phosphate. ATP + 3-Phospho-D-glycerate <=> ADP + 3-Phospho-D-glyceroyl phosphate (R01512, EC 2.7.2.3). Catalysed by phosphoglycerate kinase: GT972_10585.
3) 3-Phospho-D-glyceroyl phosphate => D-Glyceraldehyde 3-phosphate. D-Glyceraldehyde 3-phosphate + Orthophosphate + NAD+ <=> 3-Phospho-D-glyceroyl phosphate + NADH + H+ (R01061, EC 1.2.1.12). Catalysed by glyceraldehyde 3-phosphate dehydrogenase (phosphorylating): gap (GT972_10590).
4) D-Glyceraldehyde 3-phosphate <=> Glycerone phosphate (R01015, EC 5.3.1.1). Catalysed by triosephosphate isomerase (TIM): GT972_04825.
5) D-Glyceraldehyde 3-phosphate + Glycerone phosphate => D-Fructose 1,6-bisphosphate. D-Fructose 1,6-bisphosphate <=> Glycerone phosphate + D-Glyceraldehyde 3-phosphate (R01068, EC 4.1.2.13). Catalysed by fructose-bisphosphate aldolase, class I: GT972_05360.
6) D-Fructose 1,6-bisphosphate => D-Fructose 6-phosphate. D-Fructose 1,6-bisphosphate + H2O <=> D-Fructose 6-phosphate + Orthophosphate (R00762, EC 3.1.3.11). Catalysed by fructose-1,6-bisphosphatase I: GT972_06120.
7) D-Fructose 6-phosphate + D-Glyceraldehyde 3-phosphate <=> D-Erythrose 4-phosphate + D-Xylulose 5-phosphate (R01067, EC 2.2.1.1). Catalysed by transketolase: tkt (GT972_10595).
8) D-Erythrose 4-phosphate + Glycerone phosphate => Sedoheptulose 1,7-bisphosphate. Sedoheptulose 1,7-bisphosphate <=> Glycerone phosphate + D-Erythrose 4-phosphate (R01829, EC 4.1.2.13). Catalysed by fructose-bisphosphate aldolase, class I: GT972_05360.
9) From the product of step 7: D-Erythrose 4-phosphate + D-Fructose 6-phosphate => Sedoheptulose 7-phosphate + D-Glyceraldehyde 3-phosphate. Sedoheptulose 7-phosphate + D-Glyceraldehyde 3-phosphate <=> D-Erythrose 4-phosphate + D-Fructose 6-phosphate (R08575, EC 2.2.1.2). Catalysed by transaldolase: tal (GT972_07000).
10) From the product of step 8: Sedoheptulose 1,7-bisphosphate => Sedoheptulose 7-phosphate. Reaction R01845. No gene is listed for this step.
11) Sedoheptulose 7-phosphate + D-Glyceraldehyde 3-phosphate <=> D-Ribose 5-phosphate + D-Xylulose 5-phosphate (R01641, EC 2.2.1.1). Catalysed by transketolase: tkt.
12) D-Ribose 5-phosphate <=> D-Ribulose 5-phosphate (R01056, EC 5.3.1.6). Catalysed by ribose 5-phosphate isomerase A: rpiA (GT972_07755).
13) From the product of step 11: D-Xylulose 5-phosphate => D-Ribulose 5-phosphate. D-Ribulose 5-phosphate <=> D-Xylulose 5-phosphate (R01529, EC 5.1.3.1). Catalysed by ribulose-phosphate 3-epimerase: GT972_14065.
14) D-Ribulose 5-phosphate => D-Ribulose 1,5-bisphosphate. ATP + D-Ribulose 5-phosphate <=> ADP + D-Ribulose 1,5-bisphosphate (R01523, EC 2.7.1.19). Catalysed by phosphoribulokinase: GT972_11385.

Further reactions
Oxaloacetate => (S)-Malate. (S)-Malate + NAD+ <=> Oxaloacetate + NADH + H+ (R00342, EC 1.1.1.37). Catalysed by malate dehydrogenase: GT972_10115.
Oxaloacetate => Phosphoenolpyruvate. ATP + Oxaloacetate <=> ADP + Phosphoenolpyruvate + CO2 (R00341, EC 4.1.1.49). Catalysed by phosphoenolpyruvate carboxykinase (ATP): GT972_04535.
(S)-Malate <=> Pyruvate + CO2. (S)-Malate + NADP+ <=> Pyruvate + CO2 + NADPH + H+ (R00216, EC 1.1.1.40). Catalysed by malate dehydrogenase (oxaloacetate-decarboxylating)(NADP+): GT972_07795.
